Pentose and glucuronate interconversions - Staphylococcus argenteus
KEGG pathway suh00040
Organism: Staphylococcus argenteus (Prokaryotes > Bacteria > Bacilli > Staphylococcus)
Derived from the reference map by orthology, which does not show that the pathway is active here.
Class: Metabolism > Carbohydrate metabolism

[Reactions]
Xylitol <=> D-Xylulose. Xylitol + NAD+ <=> D-Xylulose + NADH + H+ (R01896, EC 1.1.1.14). Catalysed by L-iditol 2-dehydrogenase: SAMSHR1132_02180, SAMSHR1132_02160.
D-Glucose 1-phosphate => UDP-glucose. UTP + D-Glucose 1-phosphate <=> Diphosphate + UDP-glucose (R00289, EC 2.7.7.9). Catalysed by UTP--glucose-1-phosphate uridylyltransferase: SAMSHR1132_23200.
D-Ribulose 5-phosphate <=> D-Xylulose 5-phosphate (R01529, EC 5.1.3.1). Catalysed by ribulose-phosphate 3-epimerase: SAMSHR1132_10630.
D-Ribitol 5-phosphate <=> D-Ribulose 5-phosphate. D-Ribitol 5-phosphate + NADP+ <=> D-Ribulose 5-phosphate + NADPH + H+ (R01525, EC 1.1.1.405). Catalysed by ribitol-5-phosphate 2-dehydrogenase (NADP+): SAMSHR1132_02200, SAMSHR1132_02240.
D-Ribulose <=> D-Ribulose 5-phosphate. ATP + D-Ribulose <=> ADP + D-Ribulose 5-phosphate (R01526, EC 2.7.1.16). Catalysed by L-ribulokinase: SAMSHR1132_04960.
L-Ribulose <=> L-Ribulose 5-phosphate. ATP + L-Ribulose <=> ADP + L-Ribulose 5-phosphate (R02439, EC 2.7.1.16). Catalysed by L-ribulokinase: SAMSHR1132_04960.
D-Ribitol 5-phosphate <=> CDP-ribitol. CTP + D-Ribitol 5-phosphate <=> Diphosphate + CDP-ribitol (R02921, EC 2.7.7.40). Catalysed by D-ribitol-5-phosphate cytidylyltransferase: SAMSHR1132_02190, SAMSHR1132_02230.
